A KEGG organism pathway
Organism: Thiomicrolovo immobilis (Prokaryotes > Bacteria > Campylobacterota > Thiomicrolovo)
Derived from the reference map by orthology, which does not show that the pathway is active here.
Only part of this genome's gene assignments is listed here.

## Reaction sequence 1 (genes listed for only part of it)
Step 1: GTP => (8S)-3',8-Cyclo-7,8-dihydroguanosine 5'-triphosphate. GTP + S-Adenosyl-L-methionine + Reduced acceptor <=> (8S)-3',8-Cyclo-7,8-dihydroguanosine 5'-triphosphate + 5'-Deoxyadenosine + L-Methionine + Acceptor (R09394, EC 4.1.99.22). Catalysed by GTP 3',8-cyclase: moaA (WCX72_01855).
Step 2: (8S)-3',8-Cyclo-7,8-dihydroguanosine 5'-triphosphate => Precursor Z. (8S)-3',8-Cyclo-7,8-dihydroguanosine 5'-triphosphate + H2O <=> Precursor Z + Diphosphate (R11372, EC 4.6.1.17). Catalysed by cyclic pyranopterin monophosphate synthase: moaC (WCX72_12600).
Step 3: Precursor Z => Molybdopterin. Precursor Z + 2 Thiocarboxy-[sulfur-carrier protein] <=> Molybdopterin + 2 Sulfur-carrier protein (R09395, EC 2.8.1.12). Catalysed by molybdopterin synthase catalytic subunit: WCX72_12505.
Step 4: Molybdopterin => Adenylated molybdopterin. ATP + Molybdopterin <=> Diphosphate + Adenylated molybdopterin (R09726, EC 2.7.7.75). Catalysed by molybdopterin adenylyltransferase: mog (WCX72_05970).
Step 5: Adenylated molybdopterin => Molybdoenzyme molybdenum cofactor. Reaction R09735.

## Further reactions
  6-(Hydroxymethyl)-7,8-dihydropterin => 6-Hydroxymethyl-7,8-dihydropterin diphosphate. ATP + 6-(Hydroxymethyl)-7,8-dihydropterin <=> AMP + 6-Hydroxymethyl-7,8-dihydropterin diphosphate (R03503, EC 2.7.6.3). Catalysed by 2-amino-4-hydroxy-6-hydroxymethyldihydropteridine diphosphokinase: folK (WCX72_05000).
  6-(Hydroxymethyl)-7,8-dihydropterin => Dihydropteroate. 6-(Hydroxymethyl)-7,8-dihydropterin + 4-Aminobenzoate <=> Dihydropteroate + H2O (R03066, EC 2.5.1.15). Catalysed by dihydropteroate synthase: folP (WCX72_08250).
  6-Hydroxymethyl-7,8-dihydropterin diphosphate => Dihydropteroate. 6-Hydroxymethyl-7,8-dihydropterin diphosphate + 4-Aminobenzoate <=> Diphosphate + Dihydropteroate (R03067, EC 2.5.1.15). Catalysed by dihydropteroate synthase: folP.
  GTP => 2,5-Diamino-6-(5-phospho-D-ribosylamino)pyrimidin-4(3H)-one. GTP + 4 H2O <=> Formate + 2,5-Diamino-6-(5-phospho-D-ribosylamino)pyrimidin-4(3H)-one + 2 Orthophosphate (R00425, EC 3.5.4.25). Catalysed by GTP cyclohydrolase II: ribA (WCX72_02955).
  7-Carboxy-7-carbaguanine => 7-Cyano-7-carbaguanine. 2 ATP + Ammonia + 7-Carboxy-7-carbaguanine <=> 2 AMP + 2 Diphosphate + 7-Cyano-7-carbaguanine (R09978, EC 6.3.4.20). Catalysed by 7-cyano-7-deazaguanine synthase: queC (WCX72_06355).
  7-Cyano-7-carbaguanine => 7-Aminomethyl-7-carbaguanine. 7-Aminomethyl-7-carbaguanine + 2 NADP+ <=> 7-Cyano-7-carbaguanine + 2 NADPH + 2 H+ (R07605, EC 1.7.1.13). Catalysed by 7-cyano-7-deazaguanine reductase: queF (WCX72_00025).

The pathway described above: Folate biosynthesis - Thiomicrolovo immobilis
KEGG pathway timm00790
Class: Metabolism > Metabolism of cofactors and vitamins

## Modules complete in this genome
  PreQ1 biosynthesis, GTP => 7-Aminomethyl-7-deazaguanine (M00988)
